5-methoxycarbonylmethyl-2-thiouridine-tRNA biosynthesis in Pomacea canaliculata

Class: tRNA modification. Proteins placed by automatic annotation (unreviewed entries).

Other members. Genes: C0Q70_20605 (A0A2T7NG11), C0Q70_18158 (A0A2T7NMF6), C0Q70_10125 (A0A2T7PBR2), C0Q70_07724 (A0A2T7PFW2), C0Q70_04872 (A0A2T7PJP0), C0Q70_02481 (A0A2T7PQ25), C0Q70_03083 (A0A2T7PRU5)
